Pathway: Base excision repair - Corynebacterium axilliensis
KEGG pathway caxi03410
Organism: Corynebacterium axilliensis (Prokaryotes > Bacteria > Actinomycetota > Corynebacterium)
The steps and any description are KEGG's general ones. This genome's genes are matched to them by orthology.
Only part of this genome's gene assignments is listed here.
Class: Genetic Information Processing > Replication and repair

Base excision repair (BER) is the predominant DNA damage repair pathway for the processing of small base lesions, derived from oxidation and alkylation damages. BER is normally defined as DNA repair initiated by lesion-specific DNA glycosylases and completed by either of the two sub-pathways: short-patch BER where only one nucleotide is replaced and long-patch BER where 2-13 nucleotides are replaced. Each sub-pathway of BER relies on the formation of protein complexes that assemble at the site of the DNA lesion and facilitate repair in a coordinated fashion. This process of complex formation appears to provide an increase in specificity and efficiency to the BER pathway, thereby facilitating the maintenance of genome integrity by preventing the accumulation of highly toxic repair intermediates.

## Genes
- polA (ACKFR8_03260): DNA polymerase I [K02335; EC 2.7.7.7]
